Organism: Papaver somniferum

Inferred computationally, by protein orthology, from the curated rice pathway; names of forms and residue numbers follow that pathway's proteins.

Steps:

Step 1. L-glutamine+2-oxaloglutarate+ 2 reduced ferredoxins->2 L-glutamate+2 oxidized ferredoxins
Reaction: 2 a reduced ferredoxin + L-Gln + 2OG → 2 L-Glu + 2 an oxidized ferredoxin
Compartment: plastid stroma
Catalysed by: Homologues of glutamate synthase (ferredoxin) (LOC_OS07G46460.1), glutamate synthase (ferredoxin) activity (EC 1.4.7.1)
Where:
  L-Gln = L-glutamine zwitterion
  2OG = 2-oxoglutarate(2-)
  L-Glu = L-glutamate(1-)
  Homologues of glutamate synthase (ferredoxin) (LOC_OS07G46460.1) = any of LOC113309085, LOC113320934
Follows, from another pathway: Formation of L-Gln from L-Glu in cytosol

Participating genes (2): LOC113309085, LOC113320934

Pathway: Glutamate biosynthesis V
Plant Reactome R-PSO-1119420; GO: L-glutamate biosynthetic process (GO:0097054)

Parent pathway: Amino acid biosynthesis